Organism: Phyllostachys edulis
Source: MosobambooCyc enzyme list, placed on PMN pathways by enzyme name (computationally predicted pathway/genome database)

Reactions in order:
1. a ceramide + H2O => a sphingoid base + a fatty acid (EC 3.5.1.23)
   no enzyme is linked to this step in the database
2. a sphingoid base + ATP => a sphingoid 1-phosphate + ADP + H+ (EC 2.7.1.91)
   enzyme: sphingoid base kinase, encoded by PH02Gene24964, PH02Gene26898, PH02Gene06998, PH02Gene30833, PH02Gene36675, PH02Gene40681, PH02Gene27083, PH02Gene10387, PH02Gene20704, PH02Gene21382, PH02Gene04011, PH02Gene35501, PH02Gene02023, PH02Gene49678
3. a sphingoid 1-phosphate => O-phosphoethanolamine + an aldehyde
   no enzyme is linked to this step in the database

Genes (14): PH02Gene24964, PH02Gene26898, PH02Gene06998, PH02Gene30833, PH02Gene36675, PH02Gene40681, PH02Gene27083, PH02Gene10387, PH02Gene20704, PH02Gene21382, PH02Gene04011, PH02Gene35501, PH02Gene02023, PH02Gene49678

This is the pathway ceramide degradation

Identifier: PWY-6483
Pathway class: Fatty Acid and Lipid Degradation
Evidence in the reference record: computational

Summary (from the reference record of this pathway):
General Background Sphingolipids are ubiquitous cell components present in eukaryotes and bacteria. A sphingolipid molecule is typically composed of a long-chain base (LCB, also known as sphingoid base), an amide linked fatty acyl chain, and a polar head. Ceramides (without a polar head group), glycosylceramides, and glycosylinositolphosphoceramides (GIPCs) are the predominant plant sphingolipids. Sphingomyelin, with phosphocholine as the polar head group, is the major sphingolipid in animals. Yeast contains predominantly inositolphosphoceramides (reviewed in [PMID 20028469]. Some physiological roles of sphingolipids have been determined. Ceramides have been well known as inducers of programmed cell death in animal cells, and the same role was evidenced in plants (reviewed in [PMID 20028469]). In plants, GIPCs are involved in maintaining Golgi and ER integrity, in symbiosis, and function as GPI anchors for proteins (reviewed in [PMID 20028469]). Glycosylsphingolipids play roles in increasing plasma membrane stability, reducing ion permeability and pathogenesis. They were also implicated in chilling and freezing tolerance, as well as drought tolerance in plants (reviewed in [PMID 20028469]). Free LCBs (sphingoids) and phosphorylated LCBs (LCB-Ps, sphingoid 1-phosphates) were implicated as mediators of cellular responses. Like ceramides, LCBs were shown to promote programmed cell death in mammalian and plant cells. LCB-Ps were shown to be signaling intermediates in various cellular responses such as proliferation, differentiation, and cytoskeleton organization (reviewed in [PMID 20028469]). About This Pathway Ceramides are degraded by ceramidases. Ceramidases hydrolyze the N-acyl linkage between the long chain bases and the fatty acyl moieties. Ceramidases have been well characterized from human, yeast and a number of other organisms. The only characterized plant ceramidase is a rice ceramidase which however did not act with any of the predominant plant ceramides in vitro [PMID 18547394]. Expressing the rice ceramidase in a yeast mutant increased the yeast endogenous phytoceramide level, which indicated a reverse ceramidase activity of the rice enzyme. The in planta role of this plant ceramidase is unclear. Free long chain bases liberated from ceramides are further degraded into corresponding aldehydes and a phosphorylethanolamine via the intermediate long chain base 1-phosphates.
